Organism: Clostridium innocuum ATCC 14501, genome GCF_012317185.1 (Erysipelotrichia); 11 of 18 orthologous groups of one pathway present.

- GpsA, Glycerol-3-phosphate dehydrogenase (COG0240; EC 1.1.1.94): G4D54_RS10440 (WP_002609061.1, 333 aa), G4D54_RS20260 (WP_008816550.1, 333 aa)
- DAK1, Dihydroxyacetone kinase (COG2376; EC 2.7.1.29;EC 2.7.1.121): G4D54_RS01390 (WP_002606941.1, 329 aa), G4D54_RS01395 (WP_002606942.1, 215 aa), G4D54_RS01820 (WP_002607026.1, 223 aa), G4D54_RS01825 (WP_002607027.1, 332 aa), G4D54_RS01845 (WP_168388927.1, 328 aa), G4D54_RS01850 (WP_002607032.1, 207 aa), G4D54_RS11820 (WP_002608599.1, 208 aa), G4D54_RS11825 (WP_038274475.1, 340 aa), G4D54_RS17825 (WP_002607638.1, 213 aa), G4D54_RS17830 (WP_002607639.1, 336 aa)
- GldA, Glycerol dehydrogenase (COG0371; EC 1.1.1.6): G4D54_RS05115 (WP_168388943.1, 429 aa), G4D54_RS18860 (WP_002605767.1, 366 aa), G4D54_RS22975 (WP_002606655.1, 453 aa)
- LldD, Isopentenyl-diphosphate delta-isomerase (COG1304; EC 5.3.3.2): G4D54_RS06105 (WP_002608172.1, 341 aa)
- Dxr, 1-deoxy-D-xylulose 5-phosphate reductoisomerase (COG0743; EC 1.1.1.267): G4D54_RS09815 (WP_002608937.1, 388 aa)
- IspA, Geranylgeranyl pyrophosphate synthase (COG0142; EC 2.5.1.10): G4D54_RS10290 (WP_002609031.1, 280 aa)
- IspD, 2-C-methyl-D-erythritol 4-phosphate cytidylyltransferase (COG1211; EC 2.7.7.60): G4D54_RS02675 (WP_002607199.1, 224 aa)
- IspE, 4-diphosphocytidyl-2-C-methyl-D-erythritol 2-phosphate synthase (COG1947; EC 2.7.1.148): G4D54_RS00635 (WP_008727917.1, 279 aa)
- IspF, 2-C-methyl-D-erythritol 2,4-cyclodiphosphate synthase (COG0245; EC 4.6.1.12): G4D54_RS22255 (WP_002606497.1, 162 aa)
- IspG, 4-hydroxy-3-methylbut-2-enyl diphosphate synthase IspG/GcpE (COG0821; EC 1.17.7.1;EC 1.17.7.3): G4D54_RS10525 (WP_002609078.1, 354 aa)
- IspH, 4-Hydroxy-3-methylbut-2-enyl diphosphate reductase IspH (COG0761; EC 1.17.7.4): G4D54_RS10550 (WP_002609082.1, 303 aa)
Not found in this genome: GlpA (COG0578), PksG (COG3425), HMG1 (COG1257), ERG12 (COG1577), ERG8 (COG3890), MVD1 (COG3407), Idi (COG1443)

Pathway or system: Isoprenoid biosynthesis.
